Organism: Acetivibrio ethanolgignens. Proteins placed by automatic annotation (unreviewed entries).

Sub-pathway: (4-hydroxyphenyl)pyruvate from prephenate (NAD(+) route)
Step 1 of 1: prephenate dehydrogenase (EC 1.3.1.12). Genes: ASU35_14785 (A0A0V8QCF4)
  prephenate + NAD(+) = 3-(4-hydroxyphenyl)pyruvate + CO2 + NADH [RHEA:13869]

Pathway: L-tyrosine biosynthesis (amino-acid biosynthesis) in Acetivibrio ethanolgignens.
